# Metabolism of xenobiotics by cytochrome P450 - Haliaeetus leucocephalus (bald eagle)
KEGG pathway hle00980
Organism: Haliaeetus leucocephalus (bald eagle) (Eukaryotes > Animals > Birds > Accipitriformes)
The steps and any description are KEGG's general ones. This genome's genes are matched to them by orthology.
Only part of this genome's gene assignments is listed here.
Class: Metabolism > Xenobiotics biodegradation and metabolism

[Reactions]
* (1R,2S)-Naphthalene 1,2-oxide => (1R)-Hydroxy-(2R)-glutathionyl-1,2-dihydronaphthalene. (1R,2S)-Naphthalene 1,2-oxide + Glutathione <=> (1R)-Hydroxy-(2R)-glutathionyl-1,2-dihydronaphthalene (R07002, EC 2.5.1.18). Catalysed by glutathione S-transferase: GSTO1 (104830083); prostaglandin-H2 D-isomerase / glutathione transferase: HPGDS (104843304); glutathione S-transferase kappa 1: GSTK1 (104831796).
* (1R,2S)-Naphthalene 1,2-oxide => 1,2-Dihydronaphthalene-1,2-diol. (1R,2S)-Naphthalene 1,2-oxide + H2O <=> 1,2-Dihydronaphthalene-1,2-diol (R07013, EC 3.3.2.9). Catalysed by microsomal epoxide hydrolase: EPHX1 (104838144), 104840322.
* (1S,2R)-Naphthalene 1,2-oxide => (1R)-Glutathionyl-(2R)-hydroxy-1,2-dihydronaphthalene. (1S,2R)-Naphthalene 1,2-oxide + Glutathione <=> (1R)-Glutathionyl-(2R)-hydroxy-1,2-dihydronaphthalene (R07003, EC 2.5.1.18). Catalysed by glutathione S-transferase: GSTO1; prostaglandin-H2 D-isomerase / glutathione transferase: HPGDS; glutathione S-transferase kappa 1: GSTK1.
* (1S,2R)-Naphthalene 1,2-oxide => (1S)-Hydroxy-(2S)-glutathionyl-1,2-dihydronaphthalene. (1S,2R)-Naphthalene 1,2-oxide + Glutathione <=> (1S)-Hydroxy-(2S)-glutathionyl-1,2-dihydronaphthalene (R07004, EC 2.5.1.18). Catalysed by glutathione S-transferase: GSTO1; prostaglandin-H2 D-isomerase / glutathione transferase: HPGDS; glutathione S-transferase kappa 1: GSTK1.
* (1S,2R)-Naphthalene 1,2-oxide => 1,2-Dihydronaphthalene-1,2-diol. (1S,2R)-Naphthalene 1,2-oxide + H2O <=> 1,2-Dihydronaphthalene-1,2-diol (R07014, EC 3.3.2.9). Catalysed by microsomal epoxide hydrolase: EPHX1, 104840322.
* 1-Nitronaphthalene-7,8-oxide => 1-Nitro-7-hydroxy-8-glutathionyl-7,8-dihydronaphthalene. 1-Nitronaphthalene-7,8-oxide + Glutathione <=> 1-Nitro-7-hydroxy-8-glutathionyl-7,8-dihydronaphthalene (R07023, EC 2.5.1.18). Catalysed by glutathione S-transferase: GSTO1; prostaglandin-H2 D-isomerase / glutathione transferase: HPGDS; glutathione S-transferase kappa 1: GSTK1.
* 1-Nitronaphthalene-7,8-oxide => 1-Nitro-7-glutathionyl-8-hydroxy-7,8-dihydronaphthalene. 1-Nitronaphthalene-7,8-oxide + Glutathione <=> 1-Nitro-7-glutathionyl-8-hydroxy-7,8-dihydronaphthalene (R07024, EC 2.5.1.18). Catalysed by glutathione S-transferase: GSTO1; prostaglandin-H2 D-isomerase / glutathione transferase: HPGDS; glutathione S-transferase kappa 1: GSTK1.
* 1-Nitronaphthalene-5,6-oxide => 1-Nitro-5-hydroxy-6-glutathionyl-5,6-dihydronaphthalene. 1-Nitronaphthalene-5,6-oxide + Glutathione <=> 1-Nitro-5-hydroxy-6-glutathionyl-5,6-dihydronaphthalene (R07025, EC 2.5.1.18). Catalysed by glutathione S-transferase: GSTO1; prostaglandin-H2 D-isomerase / glutathione transferase: HPGDS; glutathione S-transferase kappa 1: GSTK1.
* 1-Nitronaphthalene-5,6-oxide => 1-Nitro-5-glutathionyl-6-hydroxy-5,6-dihydronaphthalene. 1-Nitronaphthalene-5,6-oxide + Glutathione <=> 1-Nitro-5-glutathionyl-6-hydroxy-5,6-dihydronaphthalene (R07026, EC 2.5.1.18). Catalysed by glutathione S-transferase: GSTO1; prostaglandin-H2 D-isomerase / glutathione transferase: HPGDS; glutathione S-transferase kappa 1: GSTK1.
* 1-Nitronaphthalene-5,6-oxide => 1-Nitro-5,6-dihydroxy-dihydronaphthalene. 1-Nitronaphthalene-5,6-oxide + H2O <=> 1-Nitro-5,6-dihydroxy-dihydronaphthalene (R07027, EC 3.3.2.9). Catalysed by microsomal epoxide hydrolase: EPHX1, 104840322.
* Bromobenzene-3,4-oxide => 3,4-Dihydro-3-hydroxy-4-S-glutathionyl bromobenzene. Bromobenzene-3,4-oxide + Glutathione <=> 3,4-Dihydro-3-hydroxy-4-S-glutathionyl bromobenzene (R07069, EC 2.5.1.18). Catalysed by glutathione S-transferase: GSTO1; prostaglandin-H2 D-isomerase / glutathione transferase: HPGDS; glutathione S-transferase kappa 1: GSTK1.
* Bromobenzene-3,4-oxide => Bromobenzene-3,4-dihydrodiol. Bromobenzene-3,4-oxide + H2O <=> Bromobenzene-3,4-dihydrodiol (R07071, EC 3.3.2.9). Catalysed by microsomal epoxide hydrolase: EPHX1, 104840322.
* Bromobenzene-2,3-oxide => 2,3-Dihydro-2-S-glutathionyl-3-hydroxy bromobenzene. Bromobenzene-2,3-oxide + Glutathione <=> 2,3-Dihydro-2-S-glutathionyl-3-hydroxy bromobenzene (R07070, EC 2.5.1.18). Catalysed by glutathione S-transferase: GSTO1; prostaglandin-H2 D-isomerase / glutathione transferase: HPGDS; glutathione S-transferase kappa 1: GSTK1.
* Bromobenzene-2,3-oxide => Bromobenzene-2,3-dihydrodiol. Bromobenzene-2,3-oxide + H2O <=> Bromobenzene-2,3-dihydrodiol (R07072, EC 3.3.2.9). Catalysed by microsomal epoxide hydrolase: EPHX1, 104840322.
* Benzo[a]pyrene => Benzo[a]pyrene-4,5-oxide + Benzo[a]pyrene-9,10-oxide + Benzo[a]pyrene-7,8-oxide. Benzo[a]pyrene + NADPH + Oxygen + H+ <=> Benzo[a]pyrene-9,10-oxide + NADP+ + H2O (R07079, EC 1.14.14.1). Catalysed by cytochrome P450 family 1 subfamily B1: 104840371.
* Benzo[a]pyrene-7,8-oxide => Benzo[a]pyrene-7,8-dihydrodiol. Benzo[a]pyrene-7,8-oxide + H2O <=> Benzo[a]pyrene-7,8-dihydrodiol (R07082, EC 3.3.2.9). Catalysed by microsomal epoxide hydrolase: EPHX1, 104840322.
* Benzo[a]pyrene-7,8-dihydrodiol => 7,8-Dihydro-7-hydroxy-8-S-glutathionyl-benzo[a]pyrene. Benzo[a]pyrene-7,8-dihydrodiol + Glutathione <=> 7,8-Dihydro-7-hydroxy-8-S-glutathionyl-benzo[a]pyrene + H2O (R07084, EC 2.5.1.18). Catalysed by glutathione S-transferase: GSTO1; prostaglandin-H2 D-isomerase / glutathione transferase: HPGDS; glutathione S-transferase kappa 1: GSTK1.
* Benzo[a]pyrene-7,8-dihydrodiol => Benzo[a]pyrene-7,8-dihydrodiol-9,10-oxide. Benzo[a]pyrene-7,8-dihydrodiol + NADPH + Oxygen + H+ <=> Benzo[a]pyrene-7,8-dihydrodiol-9,10-oxide + NADP+ + H2O (R07085, EC 1.14.14.1). Catalysed by cytochrome P450 family 1 subfamily B1: 104840371.
* 9-Hydroxybenzo[a]pyrene => 9-Hydroxybenzo[a]pyrene-4,5-oxide. 9-Hydroxybenzo[a]pyrene + NADPH + Oxygen + H+ <=> 9-Hydroxybenzo[a]pyrene-4,5-oxide + NADP+ + H2O (R07087, EC 1.14.14.1). Catalysed by cytochrome P450 family 1 subfamily B1: 104840371.
* Benzo[a]pyrene-4,5-oxide => 4,5-Dihydro-4-hydroxy-5-S-glutathionyl-benzo[a]pyrene. Benzo[a]pyrene-4,5-oxide + Glutathione <=> 4,5-Dihydro-4-hydroxy-5-S-glutathionyl-benzo[a]pyrene (R07083, EC 2.5.1.18). Catalysed by glutathione S-transferase: GSTO1; prostaglandin-H2 D-isomerase / glutathione transferase: HPGDS; glutathione S-transferase kappa 1: GSTK1.
* Benzo[a]pyrene => Benzo[a]pyrene-4,5-oxide + Benzo[a]pyrene-9,10-oxide + Benzo[a]pyrene-7,8-oxide. Benzo[a]pyrene + NADPH + Oxygen + H+ <=> Benzo[a]pyrene-7,8-oxide + NADP+ + H2O (R07080, EC 1.14.14.1). Catalysed by cytochrome P450 family 1 subfamily B1: 104840371.
* Benzo[a]pyrene => Benzo[a]pyrene-4,5-oxide + Benzo[a]pyrene-9,10-oxide + Benzo[a]pyrene-7,8-oxide. Benzo[a]pyrene + NADPH + Oxygen + H+ <=> Benzo[a]pyrene-4,5-oxide + NADP+ + H2O (R07081, EC 1.14.14.1). Catalysed by cytochrome P450 family 1 subfamily B1: 104840371.
* 2,2-Dichloroacetaldehyde => S-(2,2-Dichloro-1-hydroxy)ethyl glutathione. 2,2-Dichloroacetaldehyde + Glutathione <=> S-(2,2-Dichloro-1-hydroxy)ethyl glutathione (R07091, EC 2.5.1.18). Catalysed by glutathione S-transferase: GSTO1; prostaglandin-H2 D-isomerase / glutathione transferase: HPGDS; glutathione S-transferase kappa 1: GSTK1.
* 1,1-Dichloroethylene epoxide => 2-(S-Glutathionyl)acetyl chloride. 1,1-Dichloroethylene epoxide + Glutathione <=> 2-(S-Glutathionyl)acetyl chloride + Hydrochloric acid (R07092, EC 2.5.1.18). Catalysed by glutathione S-transferase: GSTO1; prostaglandin-H2 D-isomerase / glutathione transferase: HPGDS; glutathione S-transferase kappa 1: GSTK1.
* 2-(S-Glutathionyl)acetyl chloride => 2-(S-Glutathionyl)acetyl glutathione. 2-(S-Glutathionyl)acetyl chloride + Glutathione <=> 2-(S-Glutathionyl)acetyl glutathione + Hydrochloric acid (R07094, EC 2.5.1.18). Catalysed by glutathione S-transferase: GSTO1; prostaglandin-H2 D-isomerase / glutathione transferase: HPGDS; glutathione S-transferase kappa 1: GSTK1.
* Chloroacetyl chloride => S-(2-Chloroacetyl)glutathione. Chloroacetyl chloride + Glutathione <=> S-(2-Chloroacetyl)glutathione + Hydrochloric acid (R07093, EC 2.5.1.18). Catalysed by glutathione S-transferase: GSTO1; prostaglandin-H2 D-isomerase / glutathione transferase: HPGDS; glutathione S-transferase kappa 1: GSTK1.
* Chloral hydrate => Trichloroacetate. Chloral hydrate + NAD+ <=> Trichloroacetate + NADH + H+ (R07104, EC 1.2.1.5). Catalysed by aldehyde dehydrogenase (NAD(P)+): 104829813.
* Chloral hydrate => Trichloroethanol. Chloral hydrate + NADH + H+ <=> Trichloroethanol + NAD+ + H2O (R07105, EC 1.1.1.1). Catalysed by S-(hydroxymethyl)glutathione dehydrogenase / alcohol dehydrogenase: 104827789; alcohol dehydrogenase 1/7: 104843312, 104843315.
* Trichloroethanol <=> Trichloroethanol glucuronide. Trichloroethanol + UDP-glucuronate <=> Trichloroethanol glucuronide + UDP (R07106, EC 2.4.1.17). Catalysed by glucuronosyltransferase: 104838264, 104843365.
* Trichloroethene => S-(1,2-Dichlorovinyl)glutathione. Trichloroethene + Glutathione <=> S-(1,2-Dichlorovinyl)glutathione + Hydrochloric acid (R07100, EC 2.5.1.18). Catalysed by glutathione S-transferase: GSTO1; prostaglandin-H2 D-isomerase / glutathione transferase: HPGDS; glutathione S-transferase kappa 1: GSTK1.
* 2-Bromoacetaldehyde => S-(Formylmethyl)glutathione. 2-Bromoacetaldehyde + Glutathione <=> S-(Formylmethyl)glutathione + Hydrobromic acid (R07116, EC 2.5.1.18). Catalysed by glutathione S-transferase: GSTO1; prostaglandin-H2 D-isomerase / glutathione transferase: HPGDS; glutathione S-transferase kappa 1: GSTK1.
* 1,2-Dibromoethane => Glutathione episulfonium ion. 1,2-Dibromoethane + Glutathione + H+ <=> Glutathione episulfonium ion + 2 Hydrobromic acid (R07113, EC 2.5.1.18). Catalysed by glutathione S-transferase: GSTO1; prostaglandin-H2 D-isomerase / glutathione transferase: HPGDS; glutathione S-transferase kappa 1: GSTK1.
* Aflatoxin B1-exo-8,9-epoxide => Aflatoxin B1exo-8,9-epoxide-GSH. Aflatoxin B1-exo-8,9-epoxide + Glutathione <=> Aflatoxin B1exo-8,9-epoxide-GSH (R09409, EC 2.5.1.18). Catalysed by glutathione S-transferase: GSTO1; prostaglandin-H2 D-isomerase / glutathione transferase: HPGDS; glutathione S-transferase kappa 1: GSTK1.
* Aflatoxin B1-exo-8,9-epoxide => Aflatoxin B1 diol. Aflatoxin B1-exo-8,9-epoxide + H2O <=> Aflatoxin B1 diol (R09410, EC 3.3.2.9). Catalysed by microsomal epoxide hydrolase: EPHX1, 104840322.
* Aflatoxin B1 dialdehyde <=> 1,2,3,4-Tetrahydro-alpha,7-dihydroxy-beta-(hydroxymethyl)-9-methoxy-3,4-dioxocyclopenta[c][1]benzopyran-6-propanal (R09412). Catalysed by aflatoxin B1 aldehyde reductase: AKR7A2 (104837842).
* 1,2,3,4-Tetrahydro-alpha,7-dihydroxy-beta-(hydroxymethyl)-9-methoxy-3,4-dioxocyclopenta[c][1]benzopyran-6-propanal <=> 6-[2,3-Dihydroxy-1-(hydroxymethyl)propyl]-1,2-dihydro-7-hydroxy-9-methoxy-cyclopenta[c][1]benzopyran-3,4-dione (R09414). Catalysed by aflatoxin B1 aldehyde reductase: AKR7A2.
* Aflatoxin B1 dialdehyde <=> alpha-(1,2-Dihydroxyethyl)-1,2,3,4-tetrahydro-7-hydroxy-9-methoxy-3,4-dioxocyclopenta[c][1]benzopyran-6-acetaldehyde (R09413). Catalysed by aflatoxin B1 aldehyde reductase: AKR7A2.
* alpha-(1,2-Dihydroxyethyl)-1,2,3,4-tetrahydro-7-hydroxy-9-methoxy-3,4-dioxocyclopenta[c][1]benzopyran-6-acetaldehyde <=> 6-[2,3-Dihydroxy-1-(hydroxymethyl)propyl]-1,2-dihydro-7-hydroxy-9-methoxy-cyclopenta[c][1]benzopyran-3,4-dione (R09415). Catalysed by aflatoxin B1 aldehyde reductase: AKR7A2.
* 7,12-Dimethylbenz[a]anthracene => 1a,11b-Dihydro-4,9-dimethylbenz[a]anthra[3,4-b]oxirene. 7,12-Dimethylbenz[a]anthracene + Oxygen + NADPH + H+ <=> 1a,11b-Dihydro-4,9-dimethylbenz[a]anthra[3,4-b]oxirene + H2O + NADP+ (R09416, EC 1.14.14.1). Catalysed by cytochrome P450 family 1 subfamily B1: 104840371.
* 1a,11b-Dihydro-4,9-dimethylbenz[a]anthra[3,4-b]oxirene => trans-3,4-Dihydro-3,4-dihydroxy-7,12-dimethylbenz[a]anthracene. 1a,11b-Dihydro-4,9-dimethylbenz[a]anthra[3,4-b]oxirene + H2O <=> trans-3,4-Dihydro-3,4-dihydroxy-7,12-dimethylbenz[a]anthracene (R09417, EC 3.3.2.9). Catalysed by microsomal epoxide hydrolase: EPHX1, 104840322.
* trans-3,4-Dihydro-3,4-dihydroxy-7,12-dimethylbenz[a]anthracene => (1aalpha,2beta,3alpha,11calpha)-1a,2,3,11c-Tetrahydro-6,11-dimethylbenzo[6,7]phenanthro[3,4-b]oxirene-2,3-diol. trans-3,4-Dihydro-3,4-dihydroxy-7,12-dimethylbenz[a]anthracene + Oxygen + NADPH + H+ <=> (1aalpha,2beta,3alpha,11calpha)-1a,2,3,11c-Tetrahydro-6,11-dimethylbenzo[6,7]phenanthro[3,4-b]oxirene-2,3-diol + H2O + NADP+ (R09418, EC 1.14.14.1). Catalysed by cytochrome P450 family 1 subfamily B1: 104840371.
* 4-(N-Nitrosomethylamino)-1-(3-pyridyl)-1-butanone => 4-(Methylnitrosamino)-1-(3-pyridyl)-1-butanol. 4-(N-Nitrosomethylamino)-1-(3-pyridyl)-1-butanone + NADPH + H+ <=> 4-(Methylnitrosamino)-1-(3-pyridyl)-1-butanol + NADP+ (R09420, EC 1.1.1.146, 1.1.1.184). Catalysed by carbonyl reductase 1: 104839817; corticosteroid 11-beta-dehydrogenase isozyme 1: HSD11B1L (104829061), 104839469.
* Links 4-(Methylnitrosamino)-1-(3-pyridyl)-1-butanol and 4-(Methylnitrosamino)-1-(3-pyridyl)-1-butanol glucuronide. 4-(Methylnitrosamino)-1-(3-pyridyl)-1-butanol + UDP-glucuronate <=> 4-(Methylnitrosamino)-1-(3-pyridyl)-1-butanol glucuronide + UDP (R09426, EC 2.4.1.17). Catalysed by glucuronosyltransferase: 104838264, 104843365.
* Links 4-(Methylnitrosamino)-1-(3-pyridyl)-1-butanol and NNAL-N-glucuronide. 4-(Methylnitrosamino)-1-(3-pyridyl)-1-butanol + UDP-glucuronate <=> NNAL-N-glucuronide + UDP (R09427, EC 2.4.1.17). Catalysed by glucuronosyltransferase: 104838264, 104843365.
* 7,12-Dimethylbenz[a]anthracene => 7,12-Dimethylbenz[a]anthracene 5,6-oxide. 7,12-Dimethylbenz[a]anthracene + Oxygen + NADPH + H+ <=> 7,12-Dimethylbenz[a]anthracene 5,6-oxide + H2O + NADP+ (R09442, EC 1.14.14.1). Catalysed by cytochrome P450 family 1 subfamily B1: 104840371.
* 7,12-Dimethylbenz[a]anthracene 5,6-oxide => trans-5,6-Dihydro-5,6-dihydroxy-7,12-dimethylbenz[a]anthracene. 7,12-Dimethylbenz[a]anthracene 5,6-oxide + H2O <=> trans-5,6-Dihydro-5,6-dihydroxy-7,12-dimethylbenz[a]anthracene (R09443, EC 3.3.2.9). Catalysed by microsomal epoxide hydrolase: EPHX1, 104840322.
